Hydrogen sulfide biosynthesis in Marinomonas mediterranea MMB-1

Class: Sulfur metabolism. Proteins placed by automatic annotation (unreviewed entries).

Sub-pathway: sulfite from sulfate
Step 1 of 3: sulfate adenylyltransferase (EC 2.7.7.4). Genes: cysD (Marme_1964, F2K2S9), cysN (Marme_1965, F2K2T0)
  sulfate + ATP + H(+) = adenosine 5'-phosphosulfate + diphosphate [RHEA:18133]
Step 2 of 3: adenylyl-sulfate kinase (EC 2.7.1.25). Genes: cysC (Marme_3340, F2K4B5)
  adenosine 5'-phosphosulfate + ATP = 3'-phosphoadenylyl sulfate + ADP + H(+) [RHEA:24152]
